One subsystem of EMBL GEMs Lactobacillus mellis Hon2, a genome-scale metabolic model of Lactobacillus mellis Hon2: 11 reactions and 5 genes.
The model file names no subsystems; reactions are grouped by the subsystem or pathway that their identifiers have in BiGG, VMH, KEGG or MetaCyc, so a group may be only a fragment of its pathway.

reaction | equation | compartment | EC | gene rule | PMID
Cadmium (+2) transport in via permease (no H+) | Cadmium [periplasm] -> Cadmium [cytosol] | several | - | - | -
Chloride transport out via proton antiport (2:1) (periplasm) | H+ [cytosol] + 2 Chloride [periplasm] -> 2 Chloride [cytosol] + H+ [periplasm] | several | - | WP_045922744.1 | -
Potassium transport in via proton symport (periplasm) | H+ [periplasm] + Potassium [periplasm] -> H+ [cytosol] + Potassium [cytosol] | several | - | WP_045922266.1 | -
Magnesium (Mg+2) ABC transporter (ubtake, periplasm) | ATP [cytosol] + H2O [cytosol] + Magnesium [periplasm] -> ADP [cytosol] + H+ [cytosol] + Magnesium [cytosol] + Phosphate [cytosol] | several | 3.6.3.2 | WP_045922145.1 | -
Ammonia reversible transport (periplasm) | Ammonium [periplasm] <-> Ammonium [cytosol] | several | - | none (spontaneous) | -
Cobalt (Co+2) ABC transporter (periplasm) | ATP [cytosol] + Co2+ [cytosol] + H2O [cytosol] -> ADP [cytosol] + H+ [cytosol] + Phosphate [cytosol] + Co2+ [periplasm] | several | - | WP_045921981.1 | -
Cobalt transport in via permease (no H+) | Co2+ [periplasm] -> Co2+ [cytosol] | several | - | - | -
Copper (Cu+2) ABC transporter (periplasm) | ATP [cytosol] + Cu2+ [cytosol] + H2O [cytosol] -> ADP [cytosol] + H+ [cytosol] + Phosphate [cytosol] + Cu2+ [periplasm] | several | 3.6.3.4 | WP_084232645.1 | -
Copper transport in via permease (no H+) | Cu2+ [periplasm] -> Cu2+ [cytosol] | several | - | - | -
Zinc (Zn+2) ABC transporter, efflux (periplasm) | ATP [cytosol] + H2O [cytosol] + Zinc [cytosol] -> ADP [cytosol] + H+ [cytosol] + Phosphate [cytosol] + Zinc [periplasm] | several | 3.6.3.5 | WP_045921981.1 | -
Zinc transport in via permease (no H+) | Zinc [periplasm] -> Zinc [cytosol] | several | - | - | -

Genes: WP_045922744.1, WP_045921981.1, WP_084232645.1, WP_045922266.1, WP_045922145.1

Subsystem: Inorganic Ion Transport and Metabolism